Organism: Ramlibacter montanisoli. Proteins placed by automatic annotation (unreviewed entries).

Sub-pathway: L-serine from 3-phospho-D-glycerate
Step 1 of 3: phosphoglycerate dehydrogenase (EC 1.1.1.95); 2-oxoglutarate reductase (EC 1.1.1.399). Genes: HK415_02330 (A0A849KBT6)
  (2R)-3-phosphoglycerate + NAD(+) = 3-phosphooxypyruvate + NADH + H(+) [RHEA:12641]
  (R)-2-hydroxyglutarate + NAD(+) = 2-oxoglutarate + NADH + H(+) [RHEA:49612]
Step 2 of 3: phosphoserine transaminase (EC 2.6.1.52). Genes: serC (HK415_02325, A0A849K3I8)
  O-phospho-L-serine + 2-oxoglutarate = 3-phosphooxypyruvate + L-glutamate [RHEA:14329]
  4-(phosphooxy)-L-threonine + 2-oxoglutarate = (R)-3-hydroxy-2-oxo-4-phosphooxybutanoate + L-glutamate [RHEA:16573]
Step 3 of 3: phosphoserine phosphatase (EC 3.1.3.3). Genes: serB (HK415_09305, A0A849KCU2)
  O-phospho-D-serine + H2O = D-serine + phosphate [RHEA:24873]
  O-phospho-L-serine + H2O = L-serine + phosphate [RHEA:21208]

Pathway: L-serine biosynthesis (amino-acid biosynthesis) in Ramlibacter montanisoli.
